AGORA2 Leptotrichia buccalis C 1013 b: Purine catabolism
Organism: Leptotrichia buccalis C 1013 b
7 reactions and 4 genes.
Reactions are grouped by the subsystem they have in other AGORA2 strains.

1. 5-Nucleotidase (IMP), EC 3.1.3.5, 3.1.3.99
   H2O + IMP => Inosine + phosphate  (cytoplasm)
   Genes: g.1972.peg.1437 or g.1972.peg.1465

2. Purine-Nucleoside Phosphorylase (Inosine), EC 2.4.2.1, 2.4.2.15
   Inosine + phosphate <=> Hypoxanthine + alpha-D-Ribose 1-phosphate  (cytoplasm)
   Genes: g.1972.peg.611

3. Purine-Nucleoside Phosphorylase (Deoxyinosine), EC 2.4.2.1, 2.4.2.4
   Deoxyinosine + phosphate <=> 2-Deoxy-D-ribose 1-phosphate + Hypoxanthine  (cytoplasm)
   Genes: g.1972.peg.611

4. Purine-Nucleoside Phosphorylase (Deoxyadenosine), EC 2.4.2.1
   2-deoxyadenosine + phosphate <=> 2-Deoxy-D-ribose 1-phosphate + Adenine  (cytoplasm)
   Genes: g.1972.peg.611

5. Purine-Nucleoside Phosphorylase (Deoxyguanosine), EC 2.4.2.1, 2.4.2.4
   Deoxyguanosine + phosphate <=> 2-Deoxy-D-ribose 1-phosphate + Guanine  (cytoplasm)
   Genes: g.1972.peg.611

6. Purine-Nucleoside Phosphorylase (Guanosine), EC 2.4.2.1, 2.4.2.15
   Guanosine + phosphate <=> Guanine + alpha-D-Ribose 1-phosphate  (cytoplasm)
   Genes: g.1972.peg.611

7. Xanthine phosphoribosyltransferase, reversible, EC 2.4.2.22, 2.4.2.8
   Diphosphate + Xanthosine 5-phosphate <=> 5-Phospho-alpha-D-ribose 1-diphosphate + Xanthine  (cytoplasm)
   Genes: g.1972.peg.890